Lysine biosynthesis in Aureimonas phyllosphaerae L9 753 KACC 16231 DSM 25026
Subsystem of EMBL GEMs Aureimonas phyllosphaerae L9 753 KACC 16231 DSM 25026, a genome-scale metabolic model of Aureimonas phyllosphaerae L9 753 KACC 16231 DSM 25026. It holds 3 reactions and 2 genes.
The model file names no subsystems; reactions are grouped by the subsystem or pathway that their identifiers have in BiGG, VMH, KEGG or MetaCyc, so a group may be only a fragment of its pathway.

1. L-2,3,4,5-tetrahydrodipicolinate N2-acetyltransferase, EC 2.3.1.89
   Acetyl-CoA + H2O + 2,3,4,5-Tetrahydrodipicolinate -> CoA + N-Acetyl-L-2-amino-6-oxopimelate  (cytosol)
   Genes: WP_090958419.1

2. E N-acetyl-L,L-diaminopimelate aminotransferase, EC 2.6.1.-
   L-Glutamate + N-Acetyl-L-2-amino-6-oxopimelate <-> 2-Oxoglutarate + N6-Acetyl-LL-2,6-diaminoheptanedioate  (cytosol)
   Genes: WP_090961718.1

3. N-acetyl-L,L-diaminopimelate deacetylase, EC 3.5.1.47
   H2O + N6-Acetyl-LL-2,6-diaminoheptanedioate <-> LL-2,6-Diaminoheptanedioate + Acetate  (cytosol)

Genes: WP_090961718.1, WP_090958419.1